Organism: Roseburia faecis. Proteins placed by automatic annotation (unreviewed entries).

Sub-pathway: L-serine from 3-phospho-D-glycerate
Step 1 of 3: phosphoglycerate dehydrogenase (EC 1.1.1.95); 2-oxoglutarate reductase (EC 1.1.1.399). Genes: M72_09771 (A0A0M6WSH9)
  (2R)-3-phosphoglycerate + NAD(+) = 3-phosphooxypyruvate + NADH + H(+) [RHEA:12641]
  (R)-2-hydroxyglutarate + NAD(+) = 2-oxoglutarate + NADH + H(+) [RHEA:49612]
Step 2 of 3: phosphoserine transaminase (EC 2.6.1.52). Genes: serC (M72_09761, A0A0M6WS17)
  O-phospho-L-serine + 2-oxoglutarate = 3-phosphooxypyruvate + L-glutamate [RHEA:14329]
  4-(phosphooxy)-L-threonine + 2-oxoglutarate = (R)-3-hydroxy-2-oxo-4-phosphooxybutanoate + L-glutamate [RHEA:16573]

Pathway: L-serine biosynthesis (amino-acid biosynthesis) in Roseburia faecis.
